Organism: Gadus morhua. Proteins placed by automatic annotation (unreviewed entries).

Member: succinate-semialdehyde dehydrogenase (NAD(+)) (EC 1.2.1.24); succinate-semialdehyde dehydrogenase [NAD(P)(+)] (EC 1.2.1.16). Genes: aldh5a1 (A0A8C5B211)
  succinate semialdehyde + NAD(+) + H2O = succinate + NADH + 2 H(+) [RHEA:13217]

Pathway: 4-aminobutanoate degradation (amino-acid degradation) in Gadus morhua.
